F511_01415 targets
Dorcoceras hygrometricum, PlantRegMap

Method: promoter motif matches that lie in conserved elements or pass the FunTFBS conservation filter

Targets with a functional binding site (FunTFBS) (4):
F511_11933, F511_33494, F511_34569, F511_40105

Targets with a motif in a conserved element (44):
F511_00294, F511_00451, F511_01213, F511_01344, F511_02311, F511_03590, F511_04606, F511_05389, F511_06538, F511_06783, F511_06789, F511_06847, F511_07034, F511_07035, F511_07045, F511_07398, F511_07652, F511_07748, F511_09168, F511_10755, F511_13460, F511_14007, F511_14265, F511_14292, F511_14313,
F511_14828, F511_15641, F511_15961, F511_16077, F511_17291, F511_18283, F511_21735, F511_21972, F511_22701, F511_22978, F511_28371, F511_28921, F511_33114, F511_35475, F511_36238, F511_37569, F511_38788, F511_39203, F511_39585
